1-deoxy-D-xylulose 5-phosphate biosynthesis in Algoriphagus alkaliphilus

Class: Metabolic intermediate biosynthesis. Proteins placed by automatic annotation (unreviewed entries).

Sub-pathway: 1-deoxy-D-xylulose 5-phosphate from D-glyceraldehyde 3-phosphate and pyruvate
Step 1 of 1: 1-deoxy-D-xylulose-5-phosphate synthase (EC 2.2.1.7). Genes: dxs (SAMN03080617_00093, A0A1G5UY35)
  D-glyceraldehyde 3-phosphate + pyruvate + H(+) = 1-deoxy-D-xylulose 5-phosphate + CO2 [RHEA:12605]
